Organism: Glycine max
Source: MapMan bin assignment (MapMan store resource 533)

Genes assigned to this bin (8):
LOC100811134, LOC100782852, LOC100781243, LOC100814212, LOC100814973, LOC100776183, LOC100777331, LOC100802255

MapMan bin: External stimuli response > virus > tobamovirus multiplication > replication host factor (TOM1)
Identifier: 26.11.2.1
Parent bin: External stimuli response > virus > tobamovirus multiplication
